Thiamine diphosphate biosynthesis in Novosphingobium aromaticivorans DSM 12444

Class: Cofactor biosynthesis. Proteins placed by automatic annotation (unreviewed entries).

Sub-pathway: thiamine phosphate from 4-amino-2-methyl-5-diphosphomethylpyrimidine and 4-methyl-5-(2-phosphoethyl)-thiazole
Step 1 of 1: thiamine phosphate synthase (EC 2.5.1.3). Genes: thiE (Saro_1962, Q2G6X1)
  2-[(2R,5Z)-2-carboxy-4-methylthiazol-5(2H)-ylidene]ethyl phosphate + 4-amino-2-methyl-5-(diphosphooxymethyl)pyrimidine + 2 H(+) = thiamine phosphate + CO2 + diphosphate [RHEA:47844]
  2-(2-carboxy-4-methylthiazol-5-yl)ethyl phosphate + 4-amino-2-methyl-5-(diphosphooxymethyl)pyrimidine + 2 H(+) = thiamine phosphate + CO2 + diphosphate [RHEA:47848]
  4-methyl-5-(2-phosphooxyethyl)-thiazole + 4-amino-2-methyl-5-(diphosphooxymethyl)pyrimidine + H(+) = thiamine phosphate + diphosphate [RHEA:22328]

Sub-pathway: thiamine diphosphate from thiamine phosphate
Step 1 of 1: thiamine-phosphate kinase (EC 2.7.4.16). Genes: thiL (Saro_1068, Q2G9G0)
  thiamine phosphate + ATP = thiamine diphosphate + ADP [RHEA:15913]

Not placed at a step:
Other members. Genes: Saro_0479 (Q2GB46)
